# Phenylalanine metabolism - Sporosarcina ureilytica
KEGG pathway surl00360
Organism: Sporosarcina ureilytica (Prokaryotes > Bacteria > Bacilli > Sporosarcina)
Derived from the reference map by orthology, which does not show that the pathway is active here.
Class: Metabolism > Amino acid metabolism

[Reactions]
* 2-Hydroxy-2,4-pentadienoate => 4-Hydroxy-2-oxopentanoate. 2-Hydroxy-2,4-pentadienoate + H2O <=> 4-Hydroxy-2-oxopentanoate (R02601, EC 4.2.1.80). Catalysed by 2-keto-4-pentenoate hydratase: BI350_00165.
* 4-Hydroxy-2-oxopentanoate => Acetaldehyde. Acetaldehyde + Pyruvate <=> 4-Hydroxy-2-oxopentanoate (R00750, EC 4.1.3.39). Catalysed by 4-hydroxy 2-oxovalerate aldolase: BI350_00155.
* Acetaldehyde <=> Acetyl-CoA. Acetaldehyde + CoA + NAD+ <=> Acetyl-CoA + NADH + H+ (R00228, EC 1.2.1.10). Catalysed by acetaldehyde dehydrogenase: BI350_00160.
* 2-(1,2-Epoxy-1,2-dihydrophenyl)acetyl-CoA <=> 2-Oxepin-2(3H)-ylideneacetyl-CoA (R09837, EC 5.3.3.18). Catalysed by 2-(1,2-epoxy-1,2-dihydrophenyl)acetyl-CoA isomerase: BI350_04360, BI350_14895.
* 3-Oxo-5,6-dehydrosuberyl-CoA => 5-Carboxy-2-pentenoyl-CoA. 3-Oxo-5,6-dehydrosuberyl-CoA + CoA <=> 5-Carboxy-2-pentenoyl-CoA + Acetyl-CoA (R09839, EC 2.3.1.223). Catalysed by 2-(1,2-epoxy-1,2-dihydrophenyl)acetyl-CoA isomerase: BI350_04360, BI350_14895.
* (3S)-3-Hydroxyadipyl-CoA => 3-Oxoadipyl-CoA. (3S)-3-Hydroxyadipyl-CoA + NAD+ <=> 3-Oxoadipyl-CoA + NADH + H+ (R06941, EC 1.1.1.157). Catalysed by 3-hydroxybutyryl-CoA dehydrogenase: BI350_07145, BI350_15750.
* Phenylpyruvate <=> L-Phenylalanine. L-Phenylalanine + 2-Oxoglutarate <=> Phenylpyruvate + L-Glutamate (R00694, EC 2.6.1.1, 2.6.1.9). Catalysed by aspartate aminotransferase: BI350_11190; histidinol-phosphate aminotransferase: BI350_07770, BI350_11295.
* D-Phenylalanine <=> Phenylpyruvate. D-Phenylalanine + 2-Oxoglutarate <=> Phenylpyruvate + D-Glutamate (R01582, EC 2.6.1.21). Catalysed by D-alanine transaminase: BI350_06300.
* Phenylethyl alcohol <=> Phenylacetaldehyde. Phenylethyl alcohol + NAD+ <=> Phenylacetaldehyde + NADH + H+ (R02611, EC 1.1.1.90). Catalysed by aryl-alcohol dehydrogenase: BI350_15095.
